Organism: Paramuricea clavata. Proteins placed by automatic annotation (unreviewed entries).

Other members. Genes: PACLA_8A057559 (A0A6S7J6U4)

Pathway: sulfate assimilation (sulfur metabolism) in Paramuricea clavata.
